Biotin biosynthesis in Penicillium oxalicum 114-2

Class: Cofactor biosynthesis. Proteins placed by automatic annotation (unreviewed entries).

Other members. Genes: PDE_03490 (S7ZE27), PDE_03495 (S7ZE31)
